Guanine degradation in Reinekea marinisedimentorum

Class: Purine metabolism. Proteins placed by automatic annotation (unreviewed entries).

Sub-pathway: xanthine from guanine
Step 1 of 1: guanine deaminase (EC 3.5.4.3). Genes: BCF53_102179 (A0A4R3IBX0)
  guanine + H2O + H(+) = xanthine + NH4(+) [RHEA:14665]
